93221.13 (emmamglass/ProbioticsAndWomensHealth): alpha-Linolenic acid metabolism
Organism: Pandoraea pulmonicola
3 reactions and 3 genes.
The model file names no subsystems; reactions are grouped by the subsystem or pathway that their identifiers have in BiGG, VMH, KEGG or MetaCyc, so a group may be only a fragment of its pathway.
The model names genes by KEGG entries, such as ppul:RO07_05730. These are probably homologs, not this organism's own genes.

1. rxn07689, EC 2.3.1.16
   (+)-7-Isojasmonic acid CoA + Acetyl-CoA <-> 3-Oxo-OPC4-CoA + CoA  (cytosol)
   Genes: ppul:RO07_05730 or ppul:RO07_11975 or ppul:RO07_12650

2. rxn07681, EC 2.3.1.16
   OPC6-CoA + Acetyl-CoA <-> 3-Oxo-OPC8-CoA + CoA  (cytosol)
   Genes: ppul:RO07_05730 or ppul:RO07_11975 or ppul:RO07_12650

3. rxn07685, EC 2.3.1.16
   OPC4-CoA + Acetyl-CoA <-> 3-Oxo-OPC6-CoA + CoA  (cytosol)
   Genes: ppul:RO07_05730 or ppul:RO07_11975 or ppul:RO07_12650

Genes: ppul:RO07_05730, ppul:RO07_11975, ppul:RO07_12650